Purine salvage in Sphaerotilus sulfidivorans D-507

Genome GCF_008329925.1 (Betaproteobacteria); 1 of 5 orthologous groups present.

- Hpt1, Hypoxanthine phosphoribosyltransferase (COG2236; EC  2.4.2.8;EC 2.4.2.22): EWH46_RS06825 (WP_149503250.1, 173 aa)
  IMP + diphosphate = hypoxanthine + 5-phospho-alpha-D-ribose 1-diphosphate; XMP + diphosphate = xanthine + 5-phospho-alpha-D-ribose 1-diphosphate
Not found in this genome: DeoD (COG0813), XapA (COG0005), Apt (COG0503), HptA (COG0634)
